Organism: Secale cereale
Source: MapMan bin assignment (PLAZA 5.0)

Regulatory (1):
GWHGASIY007402

Regulatory (1):
GWHGASIY016242

Biogenesis GTPase (1):
GWHGASIY024081

MapMan bin: Protein biosynthesis > organelle machinery > mitochondrial ribosome > mitochondrial ribosome-associated proteins
Identifier: 17.7.1.3
Parent bin: Protein biosynthesis > organelle machinery > mitochondrial ribosome
Child terms with annotated genes: Protein biosynthesis > organelle machinery > mitochondrial ribosome > mitochondrial ribosome-associated proteins > regulatory protein (PNM1) (1); Protein biosynthesis > organelle machinery > mitochondrial ribosome > mitochondrial ribosome-associated proteins > regulatory protein (PPR336) (1); Protein biosynthesis > organelle machinery > mitochondrial ribosome > mitochondrial ribosome-associated proteins > ribosome biogenesis GTPase (SIN2) (1)
